Histidine biosynthesis in Pararhodospirillum photometricum DSM 122

Genome GCF_000284415.1 (Alphaproteobacteria); 10 of 11 orthologous groups present.

- PrsA, Phosphoribosylpyrophosphate synthetase (COG0462; EC 2.7.6.1): RSPPHO_RS07200 (WP_014414605.1, 310 aa)
  D-ribose 5-phosphate + ATP = 5-phospho-alpha-D-ribose 1-diphosphate + AMP + H(+)
- HisG, ATP phosphoribosyltransferase (COG0040; EC 2.4.2.17): RSPPHO_RS02905 (WP_041796421.1, 227 aa)
  1-(5-phospho-beta-D-ribosyl)-ATP + diphosphate = 5-phospho-alpha-D-ribose 1-diphosphate + ATP
- HisI2, Phosphoribosyl-ATP pyrophosphohydrolase (COG0140; EC 3.6.1.31): RSPPHO_RS05780 (WP_041794531.1, 110 aa)
  1-(5-phospho-beta-D-ribosyl)-ATP + H2O = 1-(5-phospho-beta-D-ribosyl)-5'-AMP + diphosphate + H(+)
- HisI1, Phosphoribosyl-AMP cyclohydrolase (COG0139; EC 3.5.4.19): RSPPHO_RS00880 (WP_041793641.1, 140 aa)
  1-(5-phospho-beta-D-ribosyl)-5'-AMP + H2O = 1-(5-phospho-beta-D-ribosyl)-5-[(5-phospho-beta-D-ribosylamino)methylideneamino]imidazole-4-carboxamide
- HisA, Phosphoribosylformimino-5-aminoimidazole carboxamide ribonucleotide (ProFAR) isomerase (COG0106; EC 5.3.1.16): RSPPHO_RS05770 (WP_041794528.1, 242 aa)
  1-(5-phospho-beta-D-ribosyl)-5-[(5-phospho-beta-D-ribosylamino)methylideneamino]imidazole-4-carboxamide = 5-[(5-phospho-1-deoxy-D-ribulos-1-ylimino)methylamino]-1-(5-phospho-beta-D-ribosyl)imidazole-4-carboxamide
- HisF, Imidazole glycerol-phosphate, synthase subunit (COG0107; EC 4.3.2.10): RSPPHO_RS05775 (WP_014414329.1, 253 aa)
  5-[(5-phospho-1-deoxy-D-ribulos-1-ylimino)methylamino]-1-(5-phospho-beta-D-ribosyl)imidazole-4-carboxamide + L-glutamine = D-erythro-1-(imidazol-4-yl)glycerol 3-phosphate + 5-amino-1-(5-phospho-beta-D-ribosyl)imidazole-4-carboxamide + L-glutamate + H(+)
- HisH, Imidazole glycerol-phosphate synthase, glutamine amidotransferase subunit (COG0118; EC 4.3.2.10): RSPPHO_RS05765 (WP_041794525.1, 219 aa)
  5-[(5-phospho-1-deoxy-D-ribulos-1-ylimino)methylamino]-1-(5-phospho-beta-D-ribosyl)imidazole-4-carboxamide + L-glutamine = D-erythro-1-(imidazol-4-yl)glycerol 3-phosphate + 5-amino-1-(5-phospho-beta-D-ribosyl)imidazole-4-carboxamide + L-glutamate + H(+)
- HisB2, Imidazole glycerol-phosphate dehydratase (COG0131; EC 4.2.1.19): RSPPHO_RS05760 (WP_041794522.1, 205 aa)
  D-erythro-1-(imidazol-4-yl)glycerol 3-phosphate = 3-(imidazol-4-yl)-2-oxopropyl phosphate + H2O
- HisB1/GmhB, Histidinol phosphatase, HAD superfamily (COG0241; EC 3.1.3.15): RSPPHO_RS02315 (WP_041793803.1, 184 aa)
  L-histidinol phosphate + H2O = L-histidinol + phosphate
- HisD, Histidinol dehydrogenase (COG0141; EC 1.1.1.23): RSPPHO_RS02910 (WP_014413786.1, 434 aa)
  L-histidinol + 2 NAD(+) + H2O = L-histidine + 2 NADH + 3 H(+)
Not found in this genome: HIS2 (COG1387)
